Organism: Oricola cellulosilytica. Proteins placed by automatic annotation (unreviewed entries).

Sub-pathway: FMN from riboflavin (ATP route)
Step 1 of 1: riboflavin kinase (EC 2.7.1.26); FAD synthase (EC 2.7.7.2). Genes: E0D97_04270 (A0A4R0PFM2)
  riboflavin + ATP = FMN + ADP + H(+) [RHEA:14357]
  FMN + ATP + H(+) = FAD + diphosphate [RHEA:17237]

Pathway: FMN biosynthesis (cofactor biosynthesis) in Oricola cellulosilytica.
